Lipid metabolism > fatty acid biosynthesis > acetyl-CoA generation > plastidial pyruvate kinase
Eucalyptus grandis, MapMan bin assignment (PLAZA 5.0)

Identifier: 5.1.2.1
Parent bin: Lipid metabolism > fatty acid biosynthesis > acetyl-CoA generation

Genes assigned to this bin (4):
LOC104419799, LOC104441998, LOC104447905, LOC104456339
